Pathway: Vancomycin resistance - Deinococcus gobiensis
KEGG pathway dgo01502
Organism: Deinococcus gobiensis (Prokaryotes > Bacteria > Deinococcota > Deinococcus)
Genes are placed on KEGG's reference pathway by orthology. The organism may not use every step.
Class: Human Diseases > Drug resistance: antimicrobial

[Genes]
  ddl (DGo_CA2382): D-alanine--D-alanine ligase [K01921; EC 6.3.2.4]
  alr (DGo_CA2193): Alanine racemase [K01775; EC 5.1.1.1]
  DGo_CA2256: UDP-N-acetylmuramoyl-tripeptide--D-alanyl-D-alanine ligase [K01929; EC 6.3.2.10]
  mraY (DGo_CA1024): Phospho-N-acetylmuramoyl-pentapeptide-transferase [K01000; EC 2.7.8.13]
  murG (DGo_CA0837): pyrophosphoryl-undecaprenol N-acetylglucosamine transferase [K02563; EC 2.4.1.227]
  DGo_CA2823: hypothetical protein [K18353]
